L-cysteine biosynthesis in Paraburkholderia xenovorans LB400

Class: Amino-acid biosynthesis. Proteins placed by automatic annotation (unreviewed entries).

Sub-pathway: L-cysteine from L-serine
Step 2 of 2: cysteine synthase (EC 2.5.1.47). Genes: Bxe_A0990 (Q13VD2)
  O-acetyl-L-serine + hydrogen sulfide = L-cysteine + acetate [RHEA:14829]
